MapMan bin: Protein translocation > endoplasmic reticulum > co-translational insertion system > SRP (signal recognition particle) complex
Species: Setaria viridis
Database: MapMan bin assignment (PLAZA 5.0)
Identifier: 23.3.1.1
Parent bin: Protein translocation > endoplasmic reticulum > co-translational insertion system
Child terms with annotated genes: Protein translocation > endoplasmic reticulum > co-translational insertion system > SRP (signal recognition particle) complex > component SRP19 (1); Protein translocation > endoplasmic reticulum > co-translational insertion system > SRP (signal recognition particle) complex > component SRP72 (2); Protein translocation > endoplasmic reticulum > co-translational insertion system > SRP (signal recognition particle) complex > component SRP9 (2); Protein translocation > endoplasmic reticulum > co-translational insertion system > SRP (signal recognition particle) complex > component SRP14 (1); Protein translocation > endoplasmic reticulum > co-translational insertion system > SRP (signal recognition particle) complex > component SRP54 (3); Protein translocation > endoplasmic reticulum > co-translational insertion system > SRP (signal recognition particle) complex > component SRP68 (1)

Protein translocation > endoplasmic reticulum > co-translational insertion system > SRP (signal recognition particle) complex > component SRP19 (1):
- LOC117854129 (signal recognition particle 19 kDa protein)

Protein translocation > endoplasmic reticulum > co-translational insertion system > SRP (signal recognition particle) complex > component SRP72 (2):
- LOC117856684 (uncharacterized LOC117856684)
- LOC117864227 (uncharacterized LOC117864227)

Protein translocation > endoplasmic reticulum > co-translational insertion system > SRP (signal recognition particle) complex > component SRP9 (2):
LOC117851461, LOC117863520

Protein translocation > endoplasmic reticulum > co-translational insertion system > SRP (signal recognition particle) complex > component SRP14 (1):
- LOC117864093 (signal recognition particle 14 kDa protein)

Protein translocation > endoplasmic reticulum > co-translational insertion system > SRP (signal recognition particle) complex > component SRP54 (3):
LOC117840561, LOC117858283, LOC117847884

Protein translocation > endoplasmic reticulum > co-translational insertion system > SRP (signal recognition particle) complex > component SRP68 (1):
LOC117833350
